RNA biosynthesis > organelle machinery > RNA polymerase activities > plastid-encoded RNA polymerase (PEP) complex > essential co-factor components
Actinidia chinensis, MapMan bin assignment (PLAZA 5.0)

Identifier: 15.6.1.2.2
Parent bin: RNA biosynthesis > organelle machinery > RNA polymerase activities > plastid-encoded RNA polymerase (PEP) complex
Child terms with annotated genes: RNA biosynthesis > organelle machinery > RNA polymerase activities > plastid-encoded RNA polymerase (PEP) complex > essential co-factor components > component PAP1/TAC3 (3); RNA biosynthesis > organelle machinery > RNA polymerase activities > plastid-encoded RNA polymerase (PEP) complex > essential co-factor components > component PAP10/TrxZ (3); RNA biosynthesis > organelle machinery > RNA polymerase activities > plastid-encoded RNA polymerase (PEP) complex > essential co-factor components > component PAP11/MURE (2); RNA biosynthesis > organelle machinery > RNA polymerase activities > plastid-encoded RNA polymerase (PEP) complex > essential co-factor components > component FLN2 (1); RNA biosynthesis > organelle machinery > RNA polymerase activities > plastid-encoded RNA polymerase (PEP) complex > essential co-factor components > component PAP2/TAC2 (1); RNA biosynthesis > organelle machinery > RNA polymerase activities > plastid-encoded RNA polymerase (PEP) complex > essential co-factor components > component PAP3/TAC10 (1); RNA biosynthesis > organelle machinery > RNA polymerase activities > plastid-encoded RNA polymerase (PEP) complex > essential co-factor components > component PAP4/FSD3 (1); RNA biosynthesis > organelle machinery > RNA polymerase activities > plastid-encoded RNA polymerase (PEP) complex > essential co-factor components > component PAP5/TAC12 (2); RNA biosynthesis > organelle machinery > RNA polymerase activities > plastid-encoded RNA polymerase (PEP) complex > essential co-factor components > component PAP6/FLN1 (1); RNA biosynthesis > organelle machinery > RNA polymerase activities > plastid-encoded RNA polymerase (PEP) complex > essential co-factor components > component PAP8/TAC6 (2); RNA biosynthesis > organelle machinery > RNA polymerase activities > plastid-encoded RNA polymerase (PEP) complex > essential co-factor components > component PAP9/FSD2 (1)

RNA biosynthesis > organelle machinery > RNA polymerase activities > plastid-encoded RNA polymerase (PEP) complex > essential co-factor components > component PAP1/TAC3 (3):
Actinidia06827, Actinidia39975, Actinidia39977

RNA biosynthesis > organelle machinery > RNA polymerase activities > plastid-encoded RNA polymerase (PEP) complex > essential co-factor components > component PAP10/TrxZ (3):
Actinidia12748, Actinidia10152, Actinidia06230

RNA biosynthesis > organelle machinery > RNA polymerase activities > plastid-encoded RNA polymerase (PEP) complex > essential co-factor components > component PAP11/MURE (2):
Actinidia14567 Actinidia02000

RNA biosynthesis > organelle machinery > RNA polymerase activities > plastid-encoded RNA polymerase (PEP) complex > essential co-factor components > component FLN2 (1):
- Actinidia31934

RNA biosynthesis > organelle machinery > RNA polymerase activities > plastid-encoded RNA polymerase (PEP) complex > essential co-factor components > component PAP2/TAC2 (1):
Actinidia04949

RNA biosynthesis > organelle machinery > RNA polymerase activities > plastid-encoded RNA polymerase (PEP) complex > essential co-factor components > component PAP3/TAC10 (1):
- Actinidia36794

RNA biosynthesis > organelle machinery > RNA polymerase activities > plastid-encoded RNA polymerase (PEP) complex > essential co-factor components > component PAP4/FSD3 (1):
Actinidia04338

RNA biosynthesis > organelle machinery > RNA polymerase activities > plastid-encoded RNA polymerase (PEP) complex > essential co-factor components > component PAP5/TAC12 (2):
- Actinidia13438
- Actinidia33673

RNA biosynthesis > organelle machinery > RNA polymerase activities > plastid-encoded RNA polymerase (PEP) complex > essential co-factor components > component PAP6/FLN1 (1):
Actinidia29144

RNA biosynthesis > organelle machinery > RNA polymerase activities > plastid-encoded RNA polymerase (PEP) complex > essential co-factor components > component PAP8/TAC6 (2):
- Actinidia15213
- Actinidia21278

RNA biosynthesis > organelle machinery > RNA polymerase activities > plastid-encoded RNA polymerase (PEP) complex > essential co-factor components > component PAP9/FSD2 (1):
- Actinidia31649
